CTP biosynthesis via de novo pathway in Stutzerimonas nosocomialis

Class: Pyrimidine metabolism. Proteins placed by automatic annotation (unreviewed entries).

Sub-pathway: UDP from UMP (UMPK route)
Step 1 of 1: UMP kinase (EC 2.7.4.22). Genes: pyrH (DN820_07910, A0A5R9QFL3)
  UMP + ATP = UDP + ADP [RHEA:24400]

Sub-pathway: CTP from UDP
Step 2 of 2: CTP synthase (glutamine hydrolyzing) (EC 6.3.4.2). Genes: pyrG (DN820_07990, A0A5R9QFY5)
  UTP + L-glutamine + ATP + H2O = CTP + L-glutamate + ADP + phosphate + 2 H(+) [RHEA:26426]
  L-glutamine + H2O = L-glutamate + NH4(+) [RHEA:15889]
  UTP + NH4(+) + ATP = CTP + ADP + phosphate + 2 H(+) [RHEA:16597]
